Organism: Nelumbo nucifera. Proteins placed by automatic annotation (unreviewed entries).

Sub-pathway: AMP from adenine
Step 1 of 1: adenine phosphoribosyltransferase (EC 2.4.2.7). Genes: LOC104586127 (A0A1U7YUP8), LOC104598567 (A0A1U7ZWY2), LOC104602301 (A0A1U8ABP1), LOC104608152 (A0A1U8AW06), LOC104592491 (A0A1U8Q322), HUJ06_020026 (A0A822XFV1), HUJ06_028687 (A0A822Y7B5), HUJ06_015806 (A0A822ZA90), HUJ06_003199 (A0A822ZNM5), HUJ06_017767 (A0A822ZTH0)
  AMP + diphosphate = 5-phospho-alpha-D-ribose 1-diphosphate + adenine [RHEA:16609]

Sub-pathway: AMP from adenosine
Step 1 of 1: adenosine kinase (EC 2.7.1.20). Genes: LOC104595053 (A0A1U7ZPU9), HUJ06_028217 (A0A822Y5Z4)
  adenosine + ATP = AMP + ADP + H(+) [RHEA:20824]

Pathway: AMP biosynthesis via salvage pathway (purine metabolism) in Nelumbo nucifera.
